# Glycine, serine and threonine metabolism - Fusarium oxysporum
KEGG pathway fox00260
Organism: Fusarium oxysporum (Eukaryotes > Fungi > Ascomycetes > Sordariomycetes)
Derived from the reference map by orthology, which does not show that the pathway is active here.
Class: Metabolism > Amino acid metabolism

Threonine biosynthesis, aspartate => homoserine => threonine (module M00018, complete in this genome):
Step 1: L-Aspartate => 4-Phospho-L-aspartate. ATP + L-Aspartate <=> ADP + 4-Phospho-L-aspartate (R00480, EC 2.7.2.4). Catalysed by aspartate kinase: FOXG_01470, FOXG_15247.
Step 2: 4-Phospho-L-aspartate => L-Aspartate 4-semialdehyde. L-Aspartate 4-semialdehyde + Orthophosphate + NADP+ <=> 4-Phospho-L-aspartate + NADPH + H+ (R02291, EC 1.2.1.11). Catalysed by aspartate-semialdehyde dehydrogenase: FOXG_03301.
Step 3: L-Aspartate 4-semialdehyde <=> L-Homoserine. L-Homoserine + NAD+ <=> L-Aspartate 4-semialdehyde + NADH + H+ (R01773, EC 1.1.1.3). Catalysed by homoserine dehydrogenase: FOXG_05956. Alternatively: L-Homoserine + NADP+ <=> L-Aspartate 4-semialdehyde + NADPH + H+ (R01775, EC 1.1.1.3). Catalysed by homoserine dehydrogenase: FOXG_05956.
Step 4: L-Homoserine => O-Phospho-L-homoserine. ATP + L-Homoserine <=> ADP + O-Phospho-L-homoserine (R01771, EC 2.7.1.39). Catalysed by homoserine kinase: FOXG_05127.
Step 5: O-Phospho-L-homoserine => L-Threonine. O-Phospho-L-homoserine + H2O <=> L-Threonine + Orthophosphate (R01466, EC 4.2.3.1). Catalysed by threonine synthase: FOXG_08718.

Serine biosynthesis, glycerate-3P => serine (module M00020, complete in this genome):
Step 1: 3-Phospho-D-glycerate <=> 3-Phosphonooxypyruvate. 3-Phospho-D-glycerate + NAD+ <=> 3-Phosphonooxypyruvate + NADH + H+ (R01513, EC 1.1.1.95). Catalysed by D-3-phosphoglycerate dehydrogenase / 2-oxoglutarate reductase: FOXG_01425, FOXG_06175.
Step 2: 3-Phosphonooxypyruvate <=> O-Phospho-L-serine. O-Phospho-L-serine + 2-Oxoglutarate <=> 3-Phosphonooxypyruvate + L-Glutamate (R04173, EC 2.6.1.52). Catalysed by phosphoserine aminotransferase: FOXG_07963.
Step 3: O-Phospho-L-serine => L-Serine. O-Phospho-L-serine + H2O <=> L-Serine + Orthophosphate (R00582, EC 3.1.3.3). Catalysed by phosphoserine phosphatase: FOXG_03333.

Glycine cleavage system (module M00621, complete in this genome):
Step 1: Glycine + Lipoylprotein <=> [Protein]-S8-aminomethyldihydrolipoyllysine + CO2 (R03425, EC 1.4.4.2). Catalysed by glycine cleavage system P protein (glycine dehydrogenase): FOXG_03469.
Step 2: [Protein]-S8-aminomethyldihydrolipoyllysine + Tetrahydrofolate <=> Dihydrolipoylprotein + 5,10-Methylenetetrahydrofolate + Ammonia (R04125, EC 2.1.2.10). Catalysed by glycine cleavage system T protein (aminomethyltransferase): FOXG_00240.
Step 3: Dihydrolipoylprotein => Lipoylprotein. Dihydrolipoylprotein + NAD+ <=> Lipoylprotein + NADH + H+ (R03815, EC 1.8.1.4). Catalysed by dihydrolipoyl dehydrogenase: FOXG_08155.
Step 4: From the substrate of step 2: Glycine + Tetrahydrofolate => Ammonia + 5,10-Methylenetetrahydrofolate. Glycine + Tetrahydrofolate + NAD+ <=> 5,10-Methylenetetrahydrofolate + Ammonia + CO2 + NADH + H+ (R01221, EC 1.4.1.27). Catalysed by glycine cleavage system P protein (glycine dehydrogenase): FOXG_03469; dihydrolipoyl dehydrogenase: FOXG_08155; glycine cleavage system T protein (aminomethyltransferase): FOXG_00240.

Cysteine biosynthesis, homocysteine + serine => cysteine (module M00338, complete in this genome):
Step 1: L-Serine + L-Homocysteine => L-Cystathionine. L-Serine + L-Homocysteine <=> L-Cystathionine + H2O (R01290, EC 4.2.1.22). Catalysed by cystathionine beta-synthase: FOXG_02418.
Step 2: L-Cystathionine <=> L-Cysteine. L-Cystathionine + H2O <=> L-Cysteine + Ammonia + 2-Oxobutanoate (R01001, EC 4.4.1.1). Catalysed by cystathionine gamma-lyase: FOXG_00214.

Betaine degradation, bacteria, betaine => pyruvate (module M00975, partly present):
Step 1: Betaine => N,N-Dimethylglycine. Reaction R13016. No gene is listed for this step.
Step 2: N,N-Dimethylglycine => Sarcosine. N,N-Dimethylglycine + Tetrahydrofolate + Oxygen <=> Sarcosine + 5,10-Methylenetetrahydrofolate + Hydrogen peroxide (R01564, EC 1.5.3.10). Catalysed by dimethylglycine oxidase: FOXG_12340.
Step 3: Sarcosine => Glycine. Sarcosine + H2O + Oxygen <=> Glycine + Formaldehyde + Hydrogen peroxide (R00610, EC 1.5.3.1). Catalysed by sarcosine oxidase / L-pipecolate oxidase: FOXG_02425, FOXG_03260, FOXG_03800, FOXG_09201, FOXG_10102, FOXG_12148, FOXG_12320, FOXG_13536, FOXG_16922.
Step 4: Glycine <=> L-Serine. 5,10-Methylenetetrahydrofolate + Glycine + H2O <=> Tetrahydrofolate + L-Serine (R00945, EC 2.1.2.1). Catalysed by glycine hydroxymethyltransferase: FOXG_03471, FOXG_05554, FOXG_08042.
Step 5: L-Serine => Pyruvate. L-Serine <=> Pyruvate + Ammonia (R00220, EC 4.3.1.17, 4.3.1.19). Catalysed by threonine dehydratase: FOXG_01161, FOXG_05287, FOXG_11956; L-serine/L-threonine ammonia-lyase: FOXG_01638.

Further reactions:
  L-Threonine <=> Glycine. L-Threonine <=> Glycine + Acetaldehyde (R00751, EC 4.1.2.48). Catalysed by threonine aldolase: FOXG_06405, FOXG_09263, FOXG_09935, FOXG_09950, FOXG_11707.
  Glycine => Glyoxylate. Glycine + H2O + Oxygen <=> Glyoxylate + Ammonia + Hydrogen peroxide (R00366, EC 1.4.3.3). Catalysed by D-amino-acid oxidase: FOXG_04878, FOXG_08416, FOXG_10198, FOXG_10896, FOXG_10976, FOXG_12043, FOXG_13789, FOXG_15614, FOXG_16070, FOXG_16965.
  Aminoacetone => Methylglyoxal. Aminoacetone + H2O + Oxygen <=> Methylglyoxal + Ammonia + Hydrogen peroxide (R02529, EC 1.4.3.21, 1.4.3.4). Catalysed by monoamine oxidase: FOXG_01323, FOXG_04546, FOXG_05615, FOXG_08435, FOXG_08947, FOXG_10151; primary-amine oxidase: FOXG_03900, FOXG_07443, FOXG_07464, FOXG_09943, FOXG_10711, FOXG_10821, FOXG_12247, FOXG_13026, FOXG_13316, FOXG_14339, FOXG_15141, FOXG_16935, FOXG_16995.
  Glycine <=> Glyoxylate. Glycine + 2-Oxoglutarate <=> Glyoxylate + L-Glutamate (R00372, EC 2.6.1.44). Catalysed by alanine-glyoxylate transaminase / serine-glyoxylate transaminase / serine-pyruvate transaminase: FOXG_12829.
  Glycine => 5-Aminolevulinate. Succinyl-CoA + Glycine <=> 5-Aminolevulinate + CoA + CO2 (R00830, EC 2.3.1.37). Catalysed by 5-aminolevulinate synthase: FOXG_02151.
  Glycine <=> L-Allothreonine. L-Allothreonine <=> Glycine + Acetaldehyde (R06171, EC 4.1.2.48). Catalysed by threonine aldolase: FOXG_06405, FOXG_09263, FOXG_09935, FOXG_09950, FOXG_11707.
  L-Allothreonine => L-2-Amino-3-oxobutanoic acid. L-Allothreonine + NADP+ <=> L-2-Amino-3-oxobutanoic acid + NADPH + H+ (R10851, EC 1.1.1.381). Catalysed by 3-hydroxy acid dehydrogenase / malonic semialdehyde reductase: FOXG_09664, FOXG_11366, FOXG_11763.
  L-Threonine => 2-Oxobutanoate. L-Threonine <=> 2-Oxobutanoate + Ammonia (R00996, EC 4.3.1.19). Catalysed by threonine dehydratase: FOXG_01161, FOXG_05287, FOXG_11956; L-serine/L-threonine ammonia-lyase: FOXG_01638.
  L-Serine <=> Hydroxypyruvate. L-Serine + Pyruvate <=> Hydroxypyruvate + L-Alanine (R00585, EC 2.6.1.51). Catalysed by alanine-glyoxylate transaminase / serine-glyoxylate transaminase / serine-pyruvate transaminase: FOXG_12829.
  L-Serine <=> Glycine. L-Serine + Glyoxylate <=> Hydroxypyruvate + Glycine (R00588, EC 2.6.1.45). Catalysed by alanine-glyoxylate transaminase / serine-glyoxylate transaminase / serine-pyruvate transaminase: FOXG_12829.
  D-Serine <=> Pyruvate. D-Serine <=> Pyruvate + Ammonia (R00221, EC 4.3.1.18). Catalysed by D-serine ammonia-lyase: FOXG_10900, FOXG_15739, FOXG_20295.
  L-Serine => L-Cysteine. L-Serine + Hydrogen sulfide <=> L-Cysteine + H2O (R00891, EC 4.2.1.22). Catalysed by cystathionine beta-synthase: FOXG_02418.
  L-Serine => Phosphatidylserine. CDP-diacylglycerol + L-Serine <=> CMP + Phosphatidylserine (R01800, EC 2.7.8.8). Catalysed by CDP-diacylglycerol---serine O-phosphatidyltransferase: FOXG_02613, FOXG_08123.
  L-Serine => L-Tryptophan. L-Serine + Indoleglycerol phosphate <=> L-Tryptophan + D-Glyceraldehyde 3-phosphate + H2O (R02722, EC 4.2.1.20). Catalysed by tryptophan synthase: FOXG_12668; tryptophan synthase beta chain: FOXG_13499.
  D-Glycerate => 3-Phospho-D-glycerate. ATP + D-Glycerate <=> ADP + 3-Phospho-D-glycerate (R01514, EC 2.7.1.31). Catalysed by D-glycerate 3-kinase: FOXG_05881, FOXG_06346.
  D-Glycerate => 2-Phospho-D-glycerate. D-Glycerate + ATP <=> 2-Phospho-D-glycerate + ADP (R08572, EC 2.7.1.165). Catalysed by glycerate 2-kinase: FOXG_05601.
  2-Phospho-D-glycerate <=> 3-Phospho-D-glycerate (R01518, EC 5.4.2.11, 5.4.2.12). Catalysed by 2,3-bisphosphoglycerate-dependent phosphoglycerate mutase: FOXG_02606; 2,3-bisphosphoglycerate-independent phosphoglycerate mutase: FOXG_07760.

Modules complete in this genome:
  Serine biosynthesis, glycerate-3P => serine (M00020)
  Cysteine biosynthesis, homocysteine + serine => cysteine (M00338)
  Threonine biosynthesis, aspartate => homoserine => threonine (M00018)
  Glycine cleavage system (M00621)
